Unassigned in Staphylococcus xylosus DMB3 Bh1
Subsystem of AGORA2 Staphylococcus xylosus DMB3 Bh1, a genome-scale metabolic model of Staphylococcus xylosus DMB3 Bh1, version 2.01. It holds 6 reactions and 5 genes.

1. Oxaloacetate Decarboxylase (OAADC), EC 1.1.1.38, 1.1.1.40, 4.1.1.-, 4.1.1.3
   proton + Oxaloacetate -> Carbon dioxide + Pyruvate  (cytosol)
   Genes: g.245259.CDS.2316

2. Propanoate:CoA ligase (AMP-forming) irreversible (r0318i)
   ATP + proton + Propionate -> Propinol adenylate + Diphosphate  (cytosol)
   Genes: g.245259.CDS.1016

3. Propinol Adenylate:Coa Ligase (AMP-Forming) Ec:6.2.1.17 Ec:6.2.1.1 (r0220)
   Propinol adenylate + Coenzyme A <-> AMP + proton + Propanoyl-CoA  (cytosol)
   Genes: g.245259.CDS.1016

4. ATP:(R)-Glycerate 3-Phosphotransferase Ec:2.7.1.31 (r0339)
   ATP + D-glycerate -> 3-Phospho-D-glycerate + ADP + proton  (cytosol)
   Genes: g.245259.CDS.728 or g.245259.CDS.1437

5. Isocitrate:NADP+ Oxidoreductase (Decarboxylating) Ec:1.1.1.42 (r0422)
   Isocitrate + Nicotinamide adenine dinucleotide phosphate <-> oxalatosuccinate(3-) + proton + Nicotinamide adenine dinucleotide phosphate - reduced  (cytosol)
   Genes: g.245259.CDS.1013

6. Oxalosuccinate:NADP+ Oxidoreductase (Decarboxylating) Ec:1.1.1.42 (r0082)
   oxalatosuccinate(3-) + proton -> 2-Oxoglutarate + Carbon dioxide  (cytosol)
   Genes: g.245259.CDS.1013